A KEGG organism pathway
Organism: Bordetella trematum (Prokaryotes > Bacteria > Betaproteobacteria > Bordetella)
Derived from the reference map by orthology, which does not show that the pathway is active here.
Only part of this genome's gene assignments is listed here.

[Reactions]
- Succinate + Quinone => Fumarate + Hydroquinone. Quinone + Succinate <=> Hydroquinone + Fumarate (R02164, EC 1.3.5.1). Catalysed by succinate dehydrogenase flavoprotein subunit: sdhA (SAMEA390648702645); succinate dehydrogenase iron-sulfur subunit: sdhB (SAMEA390648702646); succinate dehydrogenase cytochrome b subunit: sdhC (SAMEA390648702643); succinate dehydrogenase membrane anchor subunit: sdhD (SAMEA390648702644).
- Ubiquinone + NADH + H+ => Ubiquinol + NAD+. Ubiquinone + NADH + H+ + 4 H+ <=> Ubiquinol + NAD+ + 4 H+ (R11945, EC 7.1.1.2). Catalysed by NADH-quinone oxidoreductase subunit A: nuoA (SAMEA390648702487); NADH-quinone oxidoreductase subunit B: nuoB (SAMEA390648702488); NADH-quinone oxidoreductase subunit C: nuoC (SAMEA390648702489); NADH-quinone oxidoreductase subunit D: nuoD (SAMEA390648702490); NADH-quinone oxidoreductase subunit E: nuoE (SAMEA390648702491); NADH-quinone oxidoreductase subunit F: nuoF (SAMEA390648702492); NADH-quinone oxidoreductase subunit G: nuoG (SAMEA390648702493); NADH-quinone oxidoreductase subunit H: nuoH (SAMEA390648702494); NADH-quinone oxidoreductase subunit I: nuoI (SAMEA390648702495); NADH-quinone oxidoreductase subunit J: nuoJ (SAMEA390648702496); NADH-quinone oxidoreductase subunit K: nuoK (SAMEA390648702497); NADH-quinone oxidoreductase subunit L: nuoL (SAMEA390648702498); NADH-quinone oxidoreductase subunit M: nuoM (SAMEA390648702499); NADH-quinone oxidoreductase subunit N: nuoN (SAMEA390648702500).

[Other genes on the map]
- norB (SAMEA390648700112): cbb3-type cytochrome c oxidase subunit I [K00404; EC 7.1.1.9]
- petA (SAMEA390648701088): ubiquinol-cytochrome C reductase iron-sulfur subunit [K00411; EC 7.1.1.8]
- petB (SAMEA390648701089): ubiquinol-cytochrome c reductase cytochrome b subunit [K00412]
- petC (SAMEA390648701090): ubiquinol-cytochrome c reductase cytochrome c1 subunit [K00413]
- SAMEA390648700857: Predicted outer membrane lipoprotein [K00424; EC 7.1.1.7]
- appC (SAMEA390648700372): cytochrome bd ubiquinol oxidase%2Csubunit I [K00425; EC 7.1.1.7]
- cydA1 (SAMEA390648700486): cytochrome D ubiquinol oxidase subunit I [K00425; EC 7.1.1.7]
- cydA2 (SAMEA390648700859): cytochrome D ubiquinol oxidase subunit I [K00425; EC 7.1.1.7]
- cioA (SAMEA390648701703): cytochrome oxidase subunit I [K00425; EC 7.1.1.7]
- cydB (SAMEA390648700371): cytochrome oxidase D ubiquinol oxidase%2Csubunit II [K00426; EC 7.1.1.7]
- cydB1 (SAMEA390648700485): cytochrome d ubiquinol oxidase subunit II [K00426; EC 7.1.1.7]
- cydB2 (SAMEA390648700858): cytochrome D ubiquinol oxidase subunit II [K00426; EC 7.1.1.7]
- cioB (SAMEA390648701702): cytochrome oxidase subunit II [K00426; EC 7.1.1.7]
- ppk (SAMEA390648702267): polyphosphate kinase [K00937; EC 2.7.4.1]
- ppa (SAMEA390648703977): inorganic pyrophosphatase [K01507; EC 3.6.1.1]
- atpB (SAMEA390648700937): F-type H+-transporting ATPase subunit a [K02108]
- atpF (SAMEA390648700935): F-type H+-transporting ATPase subunit b [K02109]
- atpE (SAMEA390648700936): F-type H+-transporting ATPase subunit c [K02110]
- atpA (SAMEA390648700933): F0F1 ATP synthase subunit alpha [K02111; EC 7.1.2.2, 7.2.2.1]
- atpD (SAMEA390648700931): F0F1 ATP synthase subunit beta [K02112; EC 7.1.2.2, 7.2.2.1]
- atpH (SAMEA390648700934): F-type H+-transporting ATPase subunit delta [K02113]
- atpC (SAMEA390648700930): F-type H+-transporting ATPase subunit epsilon [K02114]
- atpG (SAMEA390648700932): F-type H+-transporting ATPase subunit gamma [K02115]
- cyoE (SAMEA390648701033): protoheme IX farnesyltransferase [K02257; EC 2.5.1.141]
- SAMEA390648701034: cytochrome oxidase assembly protein [K02259; EC 1.17.99.9]
- ctaC (SAMEA390648701035): bifunctional protein [K02275; EC 7.1.1.9]
- cyoA (SAMEA390648702107): ubiquinol oxidase polypeptide II [K02297; EC 7.1.1.3]
- cyoB (SAMEA390648702108): ubiquinol oxidase polypeptide I [K02298; EC 7.1.1.3]
- cyoC (SAMEA390648702109): cytochrome o ubiquinol oxidase subunit III [K02299]
- cyoD (SAMEA390648702110): cytochrome o ubiquinol oxidase subunit IV [K02300]
- ndh (SAMEA390648701875): NADH dehydrogenase [K03885; EC 1.6.5.9]
- cyt (SAMEA390648700572): cytochrome c [K08738]
- SAMEA390648700231: polyphosphate kinase 2 [K22468; EC 2.7.4.34]

Name of this pathway: Oxidative phosphorylation - Bordetella trematum
KEGG pathway btrm00190
Class: Metabolism > Energy metabolism

[Modules complete in this genome]
- Cytochrome bd ubiquinol oxidase (M00153)
- NADH:quinone oxidoreductase, prokaryotes (M00144)
- Succinate dehydrogenase, prokaryotes (M00149)
- Cytochrome bc1 complex respiratory unit (M00151)
- Cytochrome o ubiquinol oxidase (M00417)
- F-type ATPase, prokaryotes and chloroplasts (M00157)
